Organism: Microdochium bolleyi. Proteins placed by automatic annotation (unreviewed entries).

Other members. Genes: Micbo1qcDRAFT_199833 (A0A136JIW9)

Pathway: glycerol degradation via glycerol kinase pathway (polyol metabolism) in Microdochium bolleyi.
